A KEGG organism pathway
Organism: Agarivorans sp. OAG1 (Prokaryotes > Bacteria > other Gammaproteobacteria > Agarivorans)
Derived from the reference map by orthology, which does not show that the pathway is active here.

[Reaction sequence 1]
1) Acetyl-CoA + Oxaloacetate <=> Citrate. Citrate + CoA <=> Acetyl-CoA + H2O + Oxaloacetate (R00351, EC 2.3.3.1, 2.3.3.5). Catalysed by citrate synthase: OAG1_18120; 2-methylcitrate synthase: OAG1_00650.
2) Citrate <=> Isocitrate. Citrate <=> cis-Aconitate + H2O (R01325, EC 4.2.1.3). Catalysed by aconitate hydratase 2 / 2-methylisocitrate dehydratase: acnB (OAG1_34980). Then: Isocitrate <=> cis-Aconitate + H2O (R01900, EC 4.2.1.3). Catalysed by aconitate hydratase 2 / 2-methylisocitrate dehydratase: acnB. Alternatively: Citrate <=> Isocitrate (R01324, EC 4.2.1.3). Catalysed by aconitate hydratase 2 / 2-methylisocitrate dehydratase: acnB.
3) Isocitrate => 2-Oxoglutarate. Isocitrate + NADP+ <=> Oxalosuccinate + NADPH + H+ (R01899, EC 1.1.1.42). Catalysed by isocitrate dehydrogenase: OAG1_23090, icd (OAG1_32840). Then: Oxalosuccinate <=> 2-Oxoglutarate + CO2 (R00268, EC 1.1.1.42). Catalysed by isocitrate dehydrogenase: OAG1_23090, icd. Alternatively: Isocitrate + NADP+ <=> 2-Oxoglutarate + CO2 + NADPH + H+ (R00267, EC 1.1.1.42). Catalysed by isocitrate dehydrogenase: OAG1_23090, icd. Alternatively: Isocitrate + NAD+ <=> 2-Oxoglutarate + CO2 + NADH + H+ (R00709, EC 1.1.1.41). Catalysed by isocitrate dehydrogenase (NAD+): OAG1_26900.
4) 2-Oxoglutarate + Enzyme N6-(lipoyl)lysine => [Dihydrolipoyllysine-residue succinyltransferase] S-succinyldihydrolipoyllysine. 2-Oxoglutarate + Thiamin diphosphate <=> 3-Carboxy-1-hydroxypropyl-ThPP + CO2 (R00621, EC 1.2.4.2). Catalysed by 2-oxoglutarate dehydrogenase E1 component: sucA (OAG1_18170). Then: 3-Carboxy-1-hydroxypropyl-ThPP + Enzyme N6-(lipoyl)lysine <=> [Dihydrolipoyllysine-residue succinyltransferase] S-succinyldihydrolipoyllysine + Thiamin diphosphate (R03316, EC 1.2.4.2). Catalysed by 2-oxoglutarate dehydrogenase E1 component: sucA. Alternatively: 2-Oxoglutarate + Enzyme N6-(lipoyl)lysine <=> [Dihydrolipoyllysine-residue succinyltransferase] S-succinyldihydrolipoyllysine + CO2 (R01700, EC 1.2.4.2). Catalysed by 2-oxoglutarate dehydrogenase E1 component: sucA.
5) [Dihydrolipoyllysine-residue succinyltransferase] S-succinyldihydrolipoyllysine <=> Succinyl-CoA + Enzyme N6-(dihydrolipoyl)lysine. Succinyl-CoA + Enzyme N6-(dihydrolipoyl)lysine <=> CoA + [Dihydrolipoyllysine-residue succinyltransferase] S-succinyldihydrolipoyllysine (R02570, EC 2.3.1.61). Catalysed by 2-oxoglutarate dehydrogenase E2 component (dihydrolipoamide succinyltransferase): OAG1_18180.
6) Enzyme N6-(dihydrolipoyl)lysine <=> Enzyme N6-(lipoyl)lysine. Enzyme N6-(dihydrolipoyl)lysine + NAD+ <=> Enzyme N6-(lipoyl)lysine + NADH + H+ (R07618, EC 1.8.1.4). Catalysed by dihydrolipoyl dehydrogenase: lpdA (OAG1_35000), OAG1_40520.
7) Succinyl-CoA <=> Succinate. ATP + Succinate + CoA <=> ADP + Orthophosphate + Succinyl-CoA (R00405, EC 6.2.1.5). Catalysed by succinyl-CoA synthetase alpha subunit: OAG1_18200; succinyl-CoA synthetase beta subunit: sucC (OAG1_18190).
8) Succinate <=> Fumarate. Quinone + Succinate <=> Hydroquinone + Fumarate (R02164, EC 1.3.5.1). Catalysed by succinate dehydrogenase flavoprotein subunit: sdhA (OAG1_18150); succinate dehydrogenase iron-sulfur subunit: OAG1_18160; succinate dehydrogenase cytochrome b subunit: OAG1_18130; succinate dehydrogenase membrane anchor subunit: OAG1_18140; succinate dehydrogenase flavoprotein subunit: frdA (OAG1_05090); succinate dehydrogenase iron-sulfur subunit: OAG1_05080; succinate dehydrogenase subunit C: OAG1_05070; succinate dehydrogenase subunit D: OAG1_05060.
9) Fumarate <=> (S)-Malate. (S)-Malate <=> Fumarate + H2O (R01082, EC 4.2.1.2). Catalysed by fumarate hydratase, class I: OAG1_19050.
10) (S)-Malate <=> Oxaloacetate. (S)-Malate + NAD+ <=> Oxaloacetate + NADH + H+ (R00342, EC 1.1.1.37). Catalysed by malate dehydrogenase: mdh (OAG1_34880).

[Reaction sequence 2]
1) Pyruvate + Thiamin diphosphate => 2-(alpha-Hydroxyethyl)thiamine diphosphate. Pyruvate + Thiamin diphosphate <=> 2-(alpha-Hydroxyethyl)thiamine diphosphate + CO2 (R00014, EC 1.2.4.1). Catalysed by pyruvate dehydrogenase E1 component: OAG1_35020.
2) 2-(alpha-Hydroxyethyl)thiamine diphosphate + Enzyme N6-(lipoyl)lysine <=> [Dihydrolipoyllysine-residue acetyltransferase] S-acetyldihydrolipoyllysine + Thiamin diphosphate (R03270, EC 1.2.4.1). Catalysed by pyruvate dehydrogenase E1 component: OAG1_35020.
3) [Dihydrolipoyllysine-residue acetyltransferase] S-acetyldihydrolipoyllysine <=> Acetyl-CoA + Enzyme N6-(dihydrolipoyl)lysine. Acetyl-CoA + Enzyme N6-(dihydrolipoyl)lysine <=> CoA + [Dihydrolipoyllysine-residue acetyltransferase] S-acetyldihydrolipoyllysine (R02569, EC 2.3.1.12). Catalysed by pyruvate dehydrogenase E2 component (dihydrolipoyllysine-residue acetyltransferase): aceF (OAG1_35010).
* Alternative to steps 1-3: Pyruvate => Acetyl-CoA. Pyruvate + CoA + NAD+ <=> Acetyl-CoA + CO2 + NADH + H+ (R00209, EC 1.2.1.104). Catalysed by pyruvate dehydrogenase E1 component: OAG1_35020; dihydrolipoyl dehydrogenase: lpdA, OAG1_40520; pyruvate dehydrogenase E2 component (dihydrolipoyllysine-residue acetyltransferase): aceF.
4) Enzyme N6-(dihydrolipoyl)lysine <=> Enzyme N6-(lipoyl)lysine. Reaction R07618 (lpdA, OAG1_40520), as in step 6 of reaction sequence 1.

[Further reactions]
* Oxaloacetate => Phosphoenolpyruvate. ATP + Oxaloacetate <=> ADP + Phosphoenolpyruvate + CO2 (R00341, EC 4.1.1.49). Catalysed by phosphoenolpyruvate carboxykinase (ATP): pckA (OAG1_02970).

This pathway is Citrate cycle (TCA cycle) - Agarivorans sp. OAG1.
KEGG pathway agar00020
Class: Metabolism > Carbohydrate metabolism

[Modules complete in this genome]
* Citrate cycle, first carbon oxidation, oxaloacetate => 2-oxoglutarate (M00010)
* Citrate cycle, second carbon oxidation, 2-oxoglutarate => oxaloacetate (M00011)
* Gluconeogenesis, oxaloacetate => fructose-6P (M00003)
* Citrate cycle (TCA cycle, Krebs cycle) (M00009)
* Pyruvate oxidation, pyruvate => acetyl-CoA (M00307)
* Methylcitrate cycle (M00982)
